Glycerolipid metabolism in Antarctobacter heliothermus DSM 11445
Subsystem of EMBL GEMs Antarctobacter heliothermus DSM 11445, a genome-scale metabolic model of Antarctobacter heliothermus DSM 11445. It holds 3 reactions and 4 genes.
The model file names no subsystems; reactions are grouped by the subsystem or pathway that their identifiers have in BiGG, VMH, KEGG or MetaCyc, so a group may be only a fragment of its pathway.

- D-Glyceraldehyde + H+ + Nicotinamide adenine dinucleotide phosphate - reduced => Glycerol + Nicotinamide adenine dinucleotide phosphate in the cytosol. Alcohol dehydrogenase  glycerol  NADP (EC 1.1.1.72), encoded by WP_089277853.1 or WP_089279438.1.
- ATP + Dihydroxyacetone => ADP + Dihydroxyacetone phosphate + H+ in the cytosol. Dihydroxyacetone kinase (EC 2.7.1.29), encoded by WP_089277053.1.
- D-Glyceraldehyde + H2O + Nicotinamide adenine dinucleotide => (R)-Glycerate + 2 H+ + Nicotinamide adenine dinucleotide - reduced in the cytosol. D-Glyceraldehyde dehydrogenase (EC 1.2.1.3), encoded by WP_089278872.1.

Genes: WP_089277853.1, WP_089279438.1, WP_089277053.1, WP_089278872.1